L-histidine degradation into L-glutamate in Rhizobium metallidurans

Class: Amino-acid degradation. Proteins placed by automatic annotation (unreviewed entries).

Sub-pathway: N-formimidoyl-L-glutamate from L-histidine
Step 1 of 3: histidine ammonia-lyase (EC 4.3.1.3). Genes: hutH (GGQ67_000004, A0A7W6CLC5)
  L-histidine = trans-urocanate + NH4(+) [RHEA:21232]
Step 2 of 3: urocanate hydratase (EC 4.2.1.49). Genes: hutU (GGQ67_000006, A0A7W6CNJ0)
  4-imidazolone-5-propanoate = trans-urocanate + H2O [RHEA:13101]
Step 3 of 3: imidazolonepropionase (EC 3.5.2.7). Genes: hutI (GGQ67_000003, A0A7W6CJW9)
  4-imidazolone-5-propanoate + H2O = N-formimidoyl-L-glutamate [RHEA:23660]
